# SCG5
Organism: Homo sapiens
Evidence: text mining, prediction, high-throughput screens or automatic expansion of pathway diagrams; not curated as such by hand
Identifier: P05408
Protein name: Neuroendocrine protein 7B2

Text-mined or predicted regulation:
1. MAF (Transcription factor Maf) induces transcription of SCG5 [ExTRI; PMID 19223471]
2. NEUROD1 (Neurogenic differentiation factor 1) induces transcription of SCG5 [ExTRI; PMID 19223471]
3. PAX6 (Paired box protein Pax-6) induces transcription of SCG5 [ExTRI; PMID 19223471]
4. Transcription factors without a cited paper, each regulates transcription of SCG5: ATF4 [ReMap, DoRothEA confidence D]; CEBPA, CTCF, ESR1, FOXA1, GATA2, GATA3, HNF4A, MITF, PRDM14, STAT1, TFAP2C [PAZAR, DoRothEA confidence D]